A KEGG organism pathway
Organism: Terrabacter sp. C0L_2 (Prokaryotes > Bacteria > Actinomycetota > Terrabacter)
Derived from the reference map by orthology, which does not show that the pathway is active here.

## Reaction sequence 1 (genes listed for only part of it)
Step 1: Pyruvate => (R)-2-Methylmalate. Reaction R07399. No gene is listed for this step.
Step 2: (R)-2-Methylmalate <=> 2-Methylmaleate. (R)-2-Methylmalate <=> 2-Methylmaleate + H2O (R03896, EC 4.2.1.35). Catalysed by 3-isopropylmalate/(R)-2-methylmalate dehydratase large subunit: leuC (U5C87_19315); 3-isopropylmalate/(R)-2-methylmalate dehydratase small subunit: leuD (U5C87_19310).
Step 3: 2-Methylmaleate <=> D-erythro-3-Methylmalate. 2-Methylmaleate + H2O <=> D-erythro-3-Methylmalate (R03898, EC 4.2.1.35). Catalysed by 3-isopropylmalate/(R)-2-methylmalate dehydratase large subunit: leuC; 3-isopropylmalate/(R)-2-methylmalate dehydratase small subunit: leuD.
Step 4: D-erythro-3-Methylmalate <=> 2-Oxobutanoate. 2-Oxobutanoate + CO2 + NADH + H+ <=> D-erythro-3-Methylmalate + NAD+ (R00994, EC 1.1.1.85). Catalysed by 3-isopropylmalate dehydrogenase: U5C87_19470.

## Further reactions
* Pyruvate => (S)-2-Acetolactate. (S)-2-Acetolactate + CO2 <=> 2 Pyruvate (R00226, EC 2.2.1.6). Catalysed by acetolactate synthase I/II/III large subunit: U5C87_19515; acetolactate synthase I/III small subunit: ilvN (U5C87_19510).
* Propanoyl-CoA + Glyoxylate <=> L-erythro-3-Methylmalyl-CoA (R00934, EC 4.1.3.24). Catalysed by malyl-CoA/(S)-citramalyl-CoA lyase: U5C87_20770.
* Itaconate <=> Itaconyl-CoA. ATP + Itaconate + CoA <=> ADP + Orthophosphate + Itaconyl-CoA (R02404, EC 6.2.1.5). Catalysed by succinyl-CoA synthetase alpha subunit: sucD (U5C87_10610); succinyl-CoA synthetase beta subunit: sucC (U5C87_10605).
* (3S)-Citramalyl-CoA <=> Pyruvate. (3S)-Citramalyl-CoA <=> Acetyl-CoA + Pyruvate (R00237, EC 4.1.3.25). Catalysed by malyl-CoA/(S)-citramalyl-CoA lyase: U5C87_20770.

This pathway is C5-Branched dibasic acid metabolism - Terrabacter sp. C0L_2.
KEGG pathway ted00660
Class: Metabolism > Carbohydrate metabolism
